Phosphate and sulfur in Actinophytocola xinjiangensis CGMCC 4 4663
Subsystem of EMBL GEMs Actinophytocola xinjiangensis CGMCC 4 4663, a genome-scale metabolic model of Actinophytocola xinjiangensis CGMCC 4 4663. It holds 7 reactions and 1 gene.
The model file names no subsystems; reactions are grouped by the subsystem or pathway that their identifiers have in BiGG, VMH, KEGG or MetaCyc, so a group may be only a fragment of its pathway.

1. FMN dependent monooxygenase  ethanesulfonate
   O2 + Ethanesulfonate + Flavin mononucleotide reduced → Acetaldehyde + FMN + H+ + H2O + Sulfite  (cytosol)
   Genes: WP_075136569.1

2. FmnRD dependent monooxygenase  methanesulfonate
   Methanesulfonate + O2 + Flavin mononucleotide reduced → Formaldehyde + FMN + H+ + H2O + Sulfite  (cytosol)
   Genes: WP_075136569.1

3. FMN dependent monooxygenase  butanesulfonate
   O2 + Butanesulfonate + Flavin mononucleotide reduced → Butanal + FMN + H+ + H2O + Sulfite  (cytosol)
   Genes: WP_075136569.1

4. FMN dependent monooxygenase  hexanesulfonate
   O2 + Flavin mononucleotide reduced + Hexanesulfonate → FMN + H+ + H2O + Sulfite + Hexanal  (cytosol)
   Genes: WP_075136569.1

5. FMN dependent monooxygenase  taurine
   O2 + Taurine + Flavin mononucleotide reduced → FMN + H+ + H2O + Sulfite + Aminoacetaldehyde  (cytosol)
   Genes: WP_075136569.1

6. FMN dependent monooxygenase  sulfoacetate
   O2 + Flavin mononucleotide reduced + Sulfoacetate → FMN + Glyoxylate + H+ + H2O + Sulfite  (cytosol)
   Genes: WP_075136569.1

7. FMN dependent monooxygenase  isethionate
   O2 + Flavin mononucleotide reduced + Isethionate → FMN + Glycolaldehyde + H+ + H2O + Sulfite  (cytosol)
   Genes: WP_075136569.1